A KEGG organism pathway
Organism: Temperatibacter marinus (Prokaryotes > Bacteria > Alphaproteobacteria > Temperatibacter)
The steps and any description are KEGG's general ones. This genome's genes are matched to them by orthology.

Reaction sequence 1 (genes listed for only part of it)
1. Hydroxyproline <=> cis-4-Hydroxy-D-proline (R03296, EC 5.1.1.8). Catalysed by 4-hydroxyproline epimerase: QGN29_05645.
2. cis-4-Hydroxy-D-proline => 1-Pyrroline-4-hydroxy-2-carboxylate. Reaction R11428. No gene is listed for this step.
3. 1-Pyrroline-4-hydroxy-2-carboxylate => 2,5-Dioxopentanoate. 1-Pyrroline-4-hydroxy-2-carboxylate + H2O <=> 2,5-Dioxopentanoate + Ammonia (R02280, EC 3.5.4.22). Catalysed by 1-pyrroline-4-hydroxy-2-carboxylate deaminase: QGN29_05640.
4. 2,5-Dioxopentanoate => 2-Oxoglutarate. Reaction R00264. No gene is listed for this step.

Further reactions
* D-Arginine => 5-Guanidino-2-oxopentanoate. D-Arginine + Acceptor + H2O <=> 5-Guanidino-2-oxopentanoate + Ammonia + Reduced acceptor (R11018, EC 1.4.99.6). Catalysed by D-arginine dehydrogenase: QGN29_01800.
* D-Ornithine <=> 5-Amino-2-oxopentanoic acid. D-Ornithine + 2-Oxo acid <=> 5-Amino-2-oxopentanoic acid + D-Amino acid (R02459, EC 2.6.1.21). Catalysed by D-alanine transaminase: QGN29_07955.
* D-Arginine <=> 5-Guanidino-2-oxopentanoate. D-Arginine + 2-Oxo acid <=> 5-Guanidino-2-oxopentanoate + D-Amino acid (R02924, EC 2.6.1.21). Catalysed by D-alanine transaminase: QGN29_07955.
* L-Arginine <=> D-Arginine (R00567, EC 5.1.1.10). Catalysed by amino-acid racemase: QGN29_07505.
* L-Alanine <=> D-Alanine (R00401, EC 5.1.1.1). Catalysed by alanine racemase: alr (QGN29_07935).
* D-Alanine <=> Pyruvate. D-Alanine + 2-Oxoglutarate <=> Pyruvate + D-Glutamate (R01148, EC 2.6.1.21). Catalysed by D-alanine transaminase: QGN29_07955.
* D-Alanine => D-Alanyl-D-alanine. ATP + 2 D-Alanine <=> ADP + Orthophosphate + D-Alanyl-D-alanine (R01150, EC 6.3.2.4). Catalysed by D-alanine-D-alanine ligase: QGN29_04365.
* D-Alanine <=> Pyruvate. D-Amino acid + Pyruvate <=> 2-Oxo acid + D-Alanine (R01344, EC 2.6.1.21). Catalysed by D-alanine transaminase: QGN29_07955.
* L-Glutamine <=> D-Glutamine (R00579, EC 5.1.1.10). Catalysed by amino-acid racemase: QGN29_07505.
* D-Glutamine => D-Glutamate. D-Glutamine + H2O <=> D-Glutamate + Ammonia (R01579, EC 3.5.1.2). Catalysed by phosphoribosylformylglycinamidine synthase subunit PurQ / glutaminase: purQ (QGN29_11695).
* D-Glutamate => UDP-N-acetylmuramoyl-L-alanyl-D-glutamate. ATP + UDP-N-acetylmuramoyl-L-alanine + D-Glutamate <=> ADP + Orthophosphate + UDP-N-acetylmuramoyl-L-alanyl-D-glutamate (R02783, EC 6.3.2.9). Catalysed by UDP-N-acetylmuramoylalanine--D-glutamate ligase: murD (QGN29_08470).
* D-Glutamate => N-Acetyl-D-glutamate. D-Glutamate + Acetyl-CoA <=> N-Acetyl-D-glutamate + CoA (R13096, EC 2.3.1.-). Catalysed by D-glutamate N-acetyltransferase: QGN29_07940.
* N-Acetyl-D-glutamate <=> N-Acetyl-L-glutamate (R13097, EC 5.1.1.25). Catalysed by L-Ala-D/L-Glu epimerase / N-acetyl-D-glutamate racemase: QGN29_07945.
* L-Glutamate <=> D-Glutamate (R00260, EC 5.1.1.3). Catalysed by glutamate racemase: murI (QGN29_13895).
* L-Serine <=> D-Serine (R00589, EC 5.1.1.10). Catalysed by amino-acid racemase: QGN29_07505.
* L-Ornithine <=> D-Ornithine (R00672, EC 5.1.1.10). Catalysed by amino-acid racemase: QGN29_07505.
* D-Phenylalanine => Phenylpyruvate. D-Phenylalanine + H2O + Quinone <=> Phenylpyruvate + Ammonia + Hydroquinone (R01374, EC 1.4.5.1). Catalysed by D-amino-acid dehydrogenase: QGN29_05650.
* D-Phenylalanine <=> Phenylpyruvate. D-Phenylalanine + 2-Oxoglutarate <=> Phenylpyruvate + D-Glutamate (R01582, EC 2.6.1.21). Catalysed by D-alanine transaminase: QGN29_07955.
* L-Cysteine <=> D-Cysteine (R00903, EC 5.1.1.10). Catalysed by amino-acid racemase: QGN29_07505.
* L-Proline <=> D-Proline (R01255, EC 5.1.1.4). Catalysed by proline racemase: QGN29_09540.
* LL-2,6-Diaminoheptanedioate <=> meso-2,6-Diaminoheptanedioate (R02735, EC 5.1.1.7). Catalysed by diaminopimelate epimerase: dapF (QGN29_08165).
* meso-2,6-Diaminoheptanedioate => L-Lysine. meso-2,6-Diaminoheptanedioate <=> L-Lysine + CO2 (R00451, EC 4.1.1.20). Catalysed by diaminopimelate decarboxylase: lysA (QGN29_06385).
* L-Lysine <=> D-Lysine (R00460, EC 5.1.1.10). Catalysed by amino-acid racemase: QGN29_07505.
* D-Lysine => 6-Amino-2-oxohexanoate. D-Lysine + 2-Oxo acid <=> 6-Amino-2-oxohexanoate + D-Amino acid (R02851, EC 2.6.1.21). Catalysed by D-alanine transaminase: QGN29_07955.

The pathway described above: D-Amino acid metabolism - Temperatibacter marinus
KEGG pathway tmk00470
Class: Metabolism > Metabolism of other amino acids
